Pathway: Butanoate metabolism - Arsenicicoccus sp. oral taxon 190
KEGG pathway ars00650
Organism: Arsenicicoccus sp. oral taxon 190 (Prokaryotes > Bacteria > Actinomycetota > Arsenicicoccus)
Genes are placed on KEGG's reference pathway by orthology. The organism may not use every step.
Class: Metabolism > Carbohydrate metabolism

GABA (gamma-Aminobutyrate) shunt (module M00027, partly present)
1) L-Glutamate => 4-Aminobutanoate. Reaction R00261. No gene is listed for this step.
2) 4-Aminobutanoate <=> Succinate semialdehyde. 4-Aminobutanoate + 2-Oxoglutarate <=> Succinate semialdehyde + L-Glutamate (R01648, EC 2.6.1.19). Catalysed by 4-aminobutyrate aminotransferase: ADJ73_04475.
3) Succinate semialdehyde => Succinate. Succinate semialdehyde + NAD+ + H2O <=> Succinate + NADH + H+ (R00713, EC 1.2.1.16). Catalysed by succinate-semialdehyde dehydrogenase / glutarate-semialdehyde dehydrogenase: gabD2 (ADJ73_00210), ADJ73_04470. Alternatively: Succinate semialdehyde + NADP+ + H2O <=> Succinate + NADPH + H+ (R00714, EC 1.2.1.16, 1.2.1.79). Catalysed by succinate-semialdehyde dehydrogenase / glutarate-semialdehyde dehydrogenase: gabD2, ADJ73_04470.

Ketone body biosynthesis, acetyl-CoA => acetoacetate/3-hydroxybutyrate/acetone (module M00088, partly present)
1) Acetyl-CoA <=> Acetoacetyl-CoA. 2 Acetyl-CoA <=> CoA + Acetoacetyl-CoA (R00238, EC 2.3.1.9). Catalysed by acetyl-CoA C-acetyltransferase: ADJ73_00440, ADJ73_02175, ADJ73_15635.
2) Acetoacetyl-CoA + Acetyl-CoA => (S)-3-Hydroxy-3-methylglutaryl-CoA. Reaction R01978. No gene is listed for this step.
3) (S)-3-Hydroxy-3-methylglutaryl-CoA => Acetoacetate + Acetyl-CoA. (S)-3-Hydroxy-3-methylglutaryl-CoA <=> Acetyl-CoA + Acetoacetate (R01360, EC 4.1.3.4). Catalysed by hydroxymethylglutaryl-CoA lyase: ADJ73_00910.
4) Acetoacetate <=> (R)-3-Hydroxybutanoate. (R)-3-Hydroxybutanoate + NAD+ <=> Acetoacetate + NADH + H+ (R01361, EC 1.1.1.30). Catalysed by 3-hydroxybutyrate dehydrogenase: ADJ73_04590.
5) From the product of step 3: Acetoacetate => Acetone. Reaction R01366. No gene is listed for this step.

Further reactions
* Acetoacetate <=> Acetoacetyl-CoA. Succinyl-CoA + Acetoacetate <=> Succinate + Acetoacetyl-CoA (R00410, EC 2.8.3.5). Catalysed by 3-oxoacid CoA-transferase subunit A: ADJ73_09735; 3-oxoacid CoA-transferase subunit B: ADJ73_09740.
* Acetoacetate => Acetoacetyl-CoA. ATP + Acetoacetate + CoA <=> AMP + Diphosphate + Acetoacetyl-CoA (R01357, EC 6.2.1.16). Catalysed by acetoacetyl-CoA synthetase: ADJ73_05980.
* Succinate <=> Fumarate. Quinone + Succinate <=> Hydroquinone + Fumarate (R02164, EC 1.3.5.1). Catalysed by succinate dehydrogenase flavoprotein subunit: sdhA (ADJ73_00675); succinate dehydrogenase iron-sulfur subunit: ADJ73_00670; succinate dehydrogenase cytochrome b subunit: ADJ73_00680.
* Pyruvate => (S)-2-Acetolactate. (S)-2-Acetolactate + CO2 <=> 2 Pyruvate (R00226, EC 2.2.1.6). Catalysed by acetolactate synthase I/II/III large subunit: ADJ73_15395; acetolactate synthase I/III small subunit: ADJ73_15390.
* Pyruvate => Acetyl-CoA. 2 Reduced ferredoxin + Acetyl-CoA + CO2 + 2 H+ <=> 2 Oxidized ferredoxin + Pyruvate + CoA (R01196, EC 1.2.7.11). Catalysed by 2-oxoglutarate/2-oxoacid ferredoxin oxidoreductase subunit beta: ADJ73_07930.
* Crotonoyl-CoA <=> (S)-3-Hydroxybutanoyl-CoA. (S)-3-Hydroxybutanoyl-CoA <=> Crotonoyl-CoA + H2O (R03026, EC 4.2.1.150, 4.2.1.17). Catalysed by enoyl-CoA hydratase: ADJ73_08855; short-chain-enoyl-CoA hydratase: ADJ73_08050.
* (S)-3-Hydroxybutanoyl-CoA <=> Acetoacetyl-CoA. (S)-3-Hydroxybutanoyl-CoA + NADP+ <=> Acetoacetyl-CoA + NADPH + H+ (R01976, EC 1.1.1.157). Catalysed by 3-hydroxybutyryl-CoA dehydrogenase: ADJ73_03420, ADJ73_15680.
* Crotonoyl-CoA => Butanoyl-CoA. Butanoyl-CoA + NADP+ <=> Crotonoyl-CoA + NADPH + H+ (R09738, EC 1.3.1.86). Catalysed by crotonyl-CoA reductase: ADJ73_15655.
* Succinyl-CoA <=> Succinate. Succinyl-CoA + Acetate <=> Acetyl-CoA + Succinate (R10343, EC 2.8.3.18). Catalysed by succinyl-CoA:acetate CoA-transferase: ADJ73_01070.
